A KEGG organism pathway
Organism: Rossellomorea sp. y25 (Prokaryotes > Bacteria > Bacilli > Rossellomorea)
Projected from a reference pathway through KEGG orthologs, so not all of it need apply to this organism.

Reaction sequence 1 (genes listed for only part of it)
Step 1: L-Glutamate => 4-Aminobutanoate. Reaction R00261. No gene is listed for this step.
Step 2: 4-Aminobutanoate <=> Succinate semialdehyde. 4-Aminobutanoate + 2-Oxoglutarate <=> Succinate semialdehyde + L-Glutamate (R01648, EC 2.6.1.19). Catalysed by 4-aminobutyrate aminotransferase: V2W31_02545.
Step 3: Succinate semialdehyde => Succinate. Succinate semialdehyde + NAD+ + H2O <=> Succinate + NADH + H+ (R00713, EC 1.2.1.16). Catalysed by succinate-semialdehyde dehydrogenase / glutarate-semialdehyde dehydrogenase: V2W31_05975. Alternatively: Succinate semialdehyde + NADP+ + H2O <=> Succinate + NADPH + H+ (R00714, EC 1.2.1.16, 1.2.1.79). Catalysed by succinate-semialdehyde dehydrogenase / glutarate-semialdehyde dehydrogenase: V2W31_05975.

Reaction sequence 2 (genes listed for only part of it)
Step 1: Acetyl-CoA <=> Acetoacetyl-CoA. 2 Acetyl-CoA <=> CoA + Acetoacetyl-CoA (R00238, EC 2.3.1.9). Catalysed by acetyl-CoA C-acetyltransferase: V2W31_07935, V2W31_14565, V2W31_22250.
Step 2: Acetoacetyl-CoA + Acetyl-CoA => (S)-3-Hydroxy-3-methylglutaryl-CoA. Reaction R01978. No gene is listed for this step.
Step 3: (S)-3-Hydroxy-3-methylglutaryl-CoA => Acetoacetate + Acetyl-CoA. (S)-3-Hydroxy-3-methylglutaryl-CoA <=> Acetyl-CoA + Acetoacetate (R01360, EC 4.1.3.4). Catalysed by hydroxymethylglutaryl-CoA lyase: V2W31_14570.
Step 4: Acetoacetate <=> (R)-3-Hydroxybutanoate. (R)-3-Hydroxybutanoate + NAD+ <=> Acetoacetate + NADH + H+ (R01361, EC 1.1.1.30). Catalysed by 3-hydroxybutyrate dehydrogenase: V2W31_07185, V2W31_18315.
Step 5: From the product of step 3: Acetoacetate => Acetone. Reaction R01366. No gene is listed for this step.

Further reactions
- Acetoacetate <=> Acetoacetyl-CoA. Succinyl-CoA + Acetoacetate <=> Succinate + Acetoacetyl-CoA (R00410, EC 2.8.3.5). Catalysed by 3-oxoacid CoA-transferase subunit A: V2W31_14560; 3-oxoacid CoA-transferase subunit B: V2W31_14555.
- Acetoacetyl-CoA <=> Acetoacetate. Acetoacetyl-CoA + Acetate <=> Acetoacetate + Acetyl-CoA (R01359, EC 2.8.3.8). Catalysed by acetate CoA/acetoacetate CoA-transferase alpha subunit: V2W31_13560; acetate CoA/acetoacetate CoA-transferase beta subunit: V2W31_13555.
- Succinate <=> Fumarate. Quinone + Succinate <=> Hydroquinone + Fumarate (R02164, EC 1.3.5.1). Catalysed by succinate dehydrogenase flavoprotein subunit: sdhA (V2W31_16645); succinate dehydrogenase iron-sulfur subunit: sdhB (V2W31_16640); succinate dehydrogenase cytochrome b subunit: V2W31_16650.
- Pyruvate => (S)-2-Acetolactate. (S)-2-Acetolactate + CO2 <=> 2 Pyruvate (R00226, EC 2.2.1.6). Catalysed by acetolactate synthase I/II/III large subunit: ilvB (V2W31_02420); acetolactate synthase I/III small subunit: ilvN (V2W31_02425).
- Pyruvate => Acetyl-CoA. 2 Reduced ferredoxin + Acetyl-CoA + CO2 + 2 H+ <=> 2 Oxidized ferredoxin + Pyruvate + CoA (R01196, EC 1.2.7.11). Catalysed by 2-oxoglutarate/2-oxoacid ferredoxin oxidoreductase subunit alpha: V2W31_10310; 2-oxoglutarate/2-oxoacid ferredoxin oxidoreductase subunit beta: V2W31_10315.
- Butanal => Butanoyl-CoA. Butanal + CoA + NAD+ <=> Butanoyl-CoA + NADH + H+ (R01172, EC 1.2.1.10). Catalysed by acetaldehyde dehydrogenase: V2W31_07740.
- Butanoyl-CoA <=> Butanoylphosphate. Butanoyl-CoA + Orthophosphate <=> CoA + Butanoylphosphate (R01174, EC 2.3.1.19). Catalysed by phosphate butyryltransferase: yqiS (V2W31_14810).
- Butanoyl-CoA => Crotonoyl-CoA. Butanoyl-CoA + FAD <=> FADH2 + Crotonoyl-CoA (R01175, EC 1.3.8.1). Catalysed by butyryl-CoA dehydrogenase: V2W31_22235.
- Butanoyl-CoA <=> Butanoic acid. Butanoyl-CoA + Acetate <=> Butanoic acid + Acetyl-CoA (R01179, EC 2.8.3.8). Catalysed by acetate CoA/acetoacetate CoA-transferase alpha subunit: V2W31_13560; acetate CoA/acetoacetate CoA-transferase beta subunit: V2W31_13555.
- Butanoic acid <=> Butanoylphosphate. ATP + Butanoic acid <=> ADP + Butanoylphosphate (R01688, EC 2.7.2.7). Catalysed by butyrate kinase: buk (V2W31_14800).
- Crotonoyl-CoA <=> (S)-3-Hydroxybutanoyl-CoA. (S)-3-Hydroxybutanoyl-CoA <=> Crotonoyl-CoA + H2O (R03026, EC 4.2.1.150, 4.2.1.17). Catalysed by enoyl-CoA hydratase: V2W31_02300; short-chain-enoyl-CoA hydratase: V2W31_07795.
- (S)-3-Hydroxybutanoyl-CoA <=> Acetoacetyl-CoA. (S)-3-Hydroxybutanoyl-CoA + NAD+ <=> Acetoacetyl-CoA + NADH + H+ (R01975, EC 1.1.1.35). Catalysed by 3-hydroxyacyl-CoA dehydrogenase: V2W31_19340.
- (S)-3-Hydroxybutanoyl-CoA <=> Acetoacetyl-CoA. (S)-3-Hydroxybutanoyl-CoA + NADP+ <=> Acetoacetyl-CoA + NADPH + H+ (R01976, EC 1.1.1.157). Catalysed by 3-hydroxybutyryl-CoA dehydrogenase: V2W31_02315, V2W31_22245.
- (R)-3-Hydroxybutanoyl-CoA <=> Acetoacetyl-CoA. (R)-3-Hydroxybutanoyl-CoA + NADP+ <=> Acetoacetyl-CoA + NADPH + H+ (R01977, EC 1.1.1.36). Catalysed by acetoacetyl-CoA reductase: V2W31_22415.

Name of this pathway: Butanoate metabolism - Rossellomorea sp. y25
KEGG pathway ross00650
Class: Metabolism > Carbohydrate metabolism
